DUMP biosynthesis in Leucosporidium creatinivorum

Class: Pyrimidine metabolism. Proteins placed by automatic annotation (unreviewed entries).

Sub-pathway: dUMP from dCTP (dUTP route)
Step 2 of 2: dUTP diphosphatase (EC 3.6.1.23). Genes: BCR35DRAFT_260802 (A0A1Y2G2B2)
  dUTP + H2O = dUMP + diphosphate + H(+) [RHEA:10248]
